A KEGG organism pathway
Organism: Carya illinoinensis (pecan) (Eukaryotes > Plants > Eudicots > Walnut family)
Derived from the reference map by orthology, which does not show that the pathway is active here.

Reactions:
* (6Z,9Z,12Z,15Z,18Z,21Z)-3-Oxotetracosahexaenoyl-CoA => (4Z,7Z,10Z,13Z,16Z,19Z)-Docosahexaenoyl-CoA. (4Z,7Z,10Z,13Z,16Z,19Z)-Docosahexaenoyl-CoA + Acetyl-CoA <=> CoA + (6Z,9Z,12Z,15Z,18Z,21Z)-3-Oxotetracosahexaenoyl-CoA (R07937, EC 2.3.1.16). Catalysed by acetyl-CoA acyltransferase 1: 122300300, 122316426, 122303719.
* (6Z,9Z,12Z,15Z,18Z)-3-Oxotetracosapentaenoyl-CoA => (4Z,7Z,10Z,13Z,16Z)-Docosapentaenoyl-CoA. (4Z,7Z,10Z,13Z,16Z)-Docosapentaenoyl-CoA + Acetyl-CoA <=> CoA + (6Z,9Z,12Z,15Z,18Z)-3-Oxotetracosapentaenoyl-CoA (R07953, EC 2.3.1.16). Catalysed by acetyl-CoA acyltransferase 1: 122300300, 122316426, 122303719.
* (4Z,7Z,10Z,13Z,16Z,19Z)-Docosahexaenoyl-CoA => (4Z,7Z,10Z,13Z,16Z,19Z)-Docosahexaenoic acid. (4Z,7Z,10Z,13Z,16Z,19Z)-Docosahexaenoyl-CoA + H2O <=> CoA + (4Z,7Z,10Z,13Z,16Z,19Z)-Docosahexaenoic acid (R08180, EC 3.1.2.2). Catalysed by acyl-coenzyme A thioesterase 1/2/4: 122309874, 122309889.
* Palmitoyl-CoA => Hexadecanoic acid. Palmitoyl-CoA + H2O <=> CoA + Hexadecanoic acid (R01274, EC 3.1.2.2). Catalysed by acyl-coenzyme A thioesterase 1/2/4: 122309874, 122309889.
* Octadecanoyl-[acyl-carrier protein] => Oleoyl-[acyl-carrier protein]. Octadecanoyl-[acyl-carrier protein] + 2 Reduced ferredoxin + Oxygen + 2 H+ <=> Oleoyl-[acyl-carrier protein] + 2 Oxidized ferredoxin + 2 H2O (R03370, EC 1.14.19.2). Catalysed by acyl-[acyl-carrier protein] desaturase: 122278239, 122278247, 122278473, 122298504, 122299779, 122300784, 122316991.
* 3-Oxostearoyl-CoA + NADPH + H+ => NADP+ + 3-Hydroxyoctadecanoyl-CoA. 3-Oxostearoyl-CoA + NADPH + H+ <=> 3-Hydroxyoctadecanoyl-CoA + NADP+ (R07759, EC 1.1.1.330). Catalysed by 17beta-estradiol 17-dehydrogenase / very-long-chain 3-oxoacyl-CoA reductase: 122294961, 122294962, 122313072, 122313542.
* 3-Hydroxyoctadecanoyl-CoA => (2E)-Octadecenoyl-CoA. 3-Hydroxyoctadecanoyl-CoA <=> (2E)-Octadecenoyl-CoA + H2O (R07760, EC 4.2.1.134). Catalysed by very-long-chain (3R)-3-hydroxyacyl-CoA dehydratase: 122317335, 122317932, 122294338.
* NADPH + H+ + (2E)-Octadecenoyl-CoA => Stearoyl-CoA. (2E)-Octadecenoyl-CoA + NADPH + H+ <=> Stearoyl-CoA + NADP+ (R07761, EC 1.3.1.93). Catalysed by very-long-chain enoyl-CoA reductase: 122301399, 122290958.
* Oleoyl-CoA => (9Z)-Octadecenoic acid. Oleoyl-CoA + H2O <=> CoA + (9Z)-Octadecenoic acid (R08176, EC 3.1.2.2). Catalysed by acyl-coenzyme A thioesterase 1/2/4: 122309874, 122309889.
* Links Oleoyl-CoA and Linoleoyl-CoA. Oleoyl-CoA + 2 Ferrocytochrome b5 + Oxygen + 2 H+ <=> Linoleoyl-CoA + 2 Ferricytochrome b5 + 2 H2O (R11043, EC 1.14.19.6). Catalysed by omega-6 fatty acid desaturase / acyl-lipid omega-6 desaturase (Delta-12 desaturase): 122276083, 122278215, 122292068.
* gamma-Linolenoyl-CoA => (6Z,9Z,12Z)-Octadecatrienoic acid. gamma-Linolenoyl-CoA + H2O <=> CoA + (6Z,9Z,12Z)-Octadecatrienoic acid (R08181, EC 3.1.2.2). Catalysed by acyl-coenzyme A thioesterase 1/2/4: 122309874, 122309889.
* Linoleoyl-CoA => Linoleate. Linoleoyl-CoA + H2O <=> CoA + Linoleate (R08177, EC 3.1.2.2). Catalysed by acyl-coenzyme A thioesterase 1/2/4: 122309874, 122309889.
* (9Z,12Z,15Z)-Octadecatrienoyl-CoA => (9Z,12Z,15Z)-Octadecatrienoic acid. (9Z,12Z,15Z)-Octadecatrienoyl-CoA + H2O <=> CoA + (9Z,12Z,15Z)-Octadecatrienoic acid (R08178, EC 3.1.2.2). Catalysed by acyl-coenzyme A thioesterase 1/2/4: 122309874, 122309889.
* Stearoyl-CoA => Octadecanoic acid. Stearoyl-CoA + H2O <=> CoA + Octadecanoic acid (R08174, EC 3.1.2.2). Catalysed by acyl-coenzyme A thioesterase 1/2/4: 122309874, 122309889.
* Eicosanoyl-CoA => Icosanoic acid. Eicosanoyl-CoA + H2O <=> CoA + Icosanoic acid (R08175, EC 3.1.2.2). Catalysed by acyl-coenzyme A thioesterase 1/2/4: 122309874, 122309889.
* (5Z,8Z,11Z,14Z,17Z)-Icosapentaenoyl-CoA => (5Z,8Z,11Z,14Z,17Z)-Icosapentaenoic acid. (5Z,8Z,11Z,14Z,17Z)-Icosapentaenoyl-CoA + H2O <=> CoA + (5Z,8Z,11Z,14Z,17Z)-Icosapentaenoic acid (R08179, EC 3.1.2.2). Catalysed by acyl-coenzyme A thioesterase 1/2/4: 122309874, 122309889.
* 8,11,14-Eicosatrienoyl-CoA => Dihomo-gamma-linolenate. 8,11,14-Eicosatrienoyl-CoA + H2O <=> CoA + Dihomo-gamma-linolenate (R08182, EC 3.1.2.2). Catalysed by acyl-coenzyme A thioesterase 1/2/4: 122309874, 122309889.
* Arachidonyl-CoA => Arachidonate. Arachidonyl-CoA + H2O <=> CoA + Arachidonate (R08183, EC 3.1.2.2). Catalysed by acyl-coenzyme A thioesterase 1/2/4: 122309874, 122309889.

Other genes on the map:
* 122279489: acyl-coenzyme
* 122280422: peroxisomal acyl-coenzyme
* 122304061: acyl-coenzyme
* 122289715: peroxisomal acyl-coenzyme
* 122307661: acyl-coenzyme

This pathway is Biosynthesis of unsaturated fatty acids - Carya illinoinensis (pecan).
KEGG pathway cill01040
Class: Metabolism > Lipid metabolism

Modules complete in this genome:
* Fatty acid elongation in endoplasmic reticulum (M00415)
